Organism: Rivihabitans pingtungensis. Proteins placed by automatic annotation (unreviewed entries).

Member: 6-carboxytetrahydropterin synthase (EC 4.1.2.50). Genes: DFR34_12733 (A0A318KJQ4)
  7,8-dihydroneopterin 3'-triphosphate + H2O = 6-carboxy-5,6,7,8-tetrahydropterin + triphosphate + acetaldehyde + 2 H(+) [RHEA:27966]
Member: 7-carboxy-7-deazaguanine synthase (EC 4.3.99.3). Genes: queE (DFR34_12734, A0A318KK54)
  6-carboxy-5,6,7,8-tetrahydropterin + H(+) = 7-carboxy-7-carbaguanine + NH4(+) [RHEA:27974]
Member: 7-cyano-7-deazaguanine synthase (EC 6.3.4.20). Genes: queC (DFR34_12732, A0A318KD73)
  7-carboxy-7-carbaguanine + NH4(+) + 2 ATP = 7-cyano-7-carbaguanine + 2 AMP + 2 diphosphate + 2 H(+) [RHEA:27982]

Pathway: 7-cyano-7-deazaguanine biosynthesis (purine metabolism) in Rivihabitans pingtungensis.
